Organism: Mycobacterium fragae. Proteins placed by automatic annotation (unreviewed entries).

Sub-pathway: CDP-diacylglycerol from sn-glycerol 3-phosphate
Step 3 of 3: phosphatidate cytidylyltransferase (EC 2.7.7.41). Genes: AWC06_13000 (A0A1X1UWT5)
  a 1,2-diacyl-sn-glycero-3-phosphate + CTP + H(+) = a CDP-1,2-diacyl-sn-glycerol + diphosphate [RHEA:16229]

Pathway: CDP-diacylglycerol biosynthesis (phospholipid metabolism) in Mycobacterium fragae.
